Organism: Clostridium colicanis DSM 13634. Proteins placed by automatic annotation (unreviewed entries).

Member: aldose 1-epimerase (EC 5.1.3.3). Genes: mro (CLCOL_21230, A0A151AKW5)
  alpha-D-glucose = beta-D-glucose [RHEA:10264]

Pathway: hexose metabolism (carbohydrate metabolism) in Clostridium colicanis DSM 13634.
